EMBL GEMs Mycoplasma pulmonis UAB CTIP: Purine and Pyrimidine Biosynthesis
Organism: Mycoplasma pulmonis UAB CTIP
3 reactions and 2 genes.
The model file names no subsystems; reactions are grouped by the subsystem or pathway that their identifiers have in BiGG, VMH, KEGG or MetaCyc, so a group may be only a fragment of its pathway.

1. CTP synthase (glutamine), EC 6.3.4.2
   ATP + L-Glutamine + H2O + UTP -> ADP + CTP + L-Glutamate + 2 H+ + Phosphate  (cytosol)
   Genes: WP_041364202.1

2. Guanylate kinase  GMPdATP, EC 2.7.4.8
   DATP + GMP <-> DADP + GDP  (cytosol)
   Genes: WP_010925488.1

3. IMP dehydrogenase, EC 1.1.1.205
   H2O + IMP + NAD+ -> H+ + NADH + Xanthosine 5'-phosphate  (cytosol)

Genes: WP_041364202.1, WP_010925488.1